Pyrimidine metabolism in Rubrimonas cliftonensis DSM 15345
Subsystem of EMBL GEMs Rubrimonas cliftonensis DSM 15345, a genome-scale metabolic model of Rubrimonas cliftonensis DSM 15345. It holds 3 reactions and 2 genes.
The model file names no subsystems; reactions are grouped by the subsystem or pathway that their identifiers have in BiGG, VMH, KEGG or MetaCyc, so a group may be only a fragment of its pathway.

reaction | equation | compartment | EC | gene rule | PMID
ITCY: ITP:cytidine 5'-phosphotransferase | Cytidine + ITP → CMP + H+ + IDP | cytosol | 2.7.1.48 | WP_093253901.1 | -
TMDS3: Thymidylate synthase (FAD dependent) | DUMP + H+ + 5,10-Methylenetetrahydrofolate + NADPH → DTMP + NADP+ + 5,6,7,8-Tetrahydrofolate | cytosol | 2.1.1.148 | WP_093255167.1 | -
URIK3: Uridine kinase (ITP:Uridine) | ITP + Uridine → H+ + IDP + UMP | cytosol | 2.7.1.48 | WP_093253901.1 | -

Genes: WP_093253901.1, WP_093255167.1